ABC-family protein mediated transport

Organism: Plasmodium falciparum
Source: Reactome R-PFA-382556; GO: transmembrane transport (GO:0055085)

Inferred computationally, by protein orthology, from the curated human pathway; names of forms and residue numbers follow that pathway's proteins.

Evidence (PubMed): 11435397, 12045106, 15209530, 19234479

Part of: Transport of small molecules
Sub-pathways:
- ABC transporters in lipid homeostasis

Steps, following the curated links (steps without a link are placed after those that make their inputs):

Reaction 1: CFTR transits to the plasma membrane
Homologues of misfolded CFTR [endoplasmic reticulum membrane] → Homologues of CFTR [plasma membrane]
Where:
  Homologues of misfolded CFTR = any of misfolded CFTR (PF3D7_1229100), misfolded CFTR (PF3D7_0112200)
  Homologues of CFTR = any of CFTR (PF3D7_1229100), CFTR (PF3D7_0112200)
Evidence (PubMed): 24685677
Followed by: step 3, step 2

Reaction 2: CFTR transports Cl- from cytosol to extracellular region
ATP [cytosol] + Cl- [cytosol] + H2O [cytosol] → Cl- [extracellular region] + Pi [cytosol] + ADP [cytosol]
Catalysed by: Homologues of CFTR [plasma membrane], chloride transmembrane transporter activity
Evidence (PubMed): 22178883, 2475911

Reaction 3: HCO3- transport through ion channel
ATP [cytosol] + HCO3- [cytosol] + H2O [cytosol] → HCO3- [extracellular region] + Pi [cytosol] + ADP [cytosol]
Catalysed by: Homologues of CFTR [plasma membrane], chloride channel regulator activity
Where:
  HCO3- = hydrogencarbonate
Evidence (PubMed): 12403779, 11562789, 1377674

Reaction 4: ABCB4 transports PC from plasma membrane to extracellular region
PC [plasma membrane] + ATP [cytosol] + H2O [cytosol] → PC [extracellular region] + Pi [cytosol] + ADP [cytosol]
Catalysed by: Homologues of ABCB4 [plasma membrane], phospholipid transfer activity
Where:
  PC = 1,2-diacyl-sn-glycero-3-phosphocholine
  Homologues of ABCB4 = any of ABCB4 (PF3D7_0523000), ABCB4 (ABCB6), ABCB4 (PF3D7_1145500), ABCB4 (PF3D7_1447900)
Evidence (PubMed): 25133187, 17523162

Reaction 5: The ABCC family mediates organic anion transport
ATP [cytosol] + organic anion [cytosol] + H2O [cytosol] → organic anion [extracellular region] + Pi [cytosol] + ADP [cytosol]
Catalysed by: ABCCs [plasma membrane], ATPase-coupled transmembrane transporter activity (EC 7.2.2)
Where:
  ABCCs = any of ABCC4 (PF3D7_1229100), Homologues of CFTR
Evidence (PubMed): 16816140

Reaction 6: ABCB9 transports peptides from cytosol to lysosomal lumen
23mer peptide [cytosol] + ATP [cytosol] + H2O [cytosol] → 23mer peptide [lysosomal lumen] + Pi [cytosol] + ADP [cytosol]
Catalysed by: ABCB9 dimer [lysosomal membrane], ABC-type oligopeptide transporter activity (EC 7.4.2.6)
Where:
  ABCB9 dimer = complex of 2 Homologues of ABCB9
  Homologues of ABCB9 = any of ABCB9 (PF3D7_0523000), ABCB9 (ABCB6), ABCB9 (PF3D7_1145500), ABCB9 (PF3D7_1447900)
Evidence (PubMed): 10748049, 18434309, 17977821, 15863492

Reaction 7: ABCA8,B1,B5 transport xenobiotics from cytosol to extracellular region
ATP [cytosol] + xenobiotics (ABCB1) [cytosol] + H2O [cytosol] → xenobiotics (ABCB1) [extracellular region] + Pi [cytosol] + ADP [cytosol]
Catalysed by: ABCA8/B1/B5 [plasma membrane], ATPase-coupled transmembrane transporter activity (EC 7.2.2)
Where:
  xenobiotics (ABCB1) = any of actinomycin D, azithromycin, bisantrene, budesonide, colchicine, daunorubicin, DEXA, docetaxel, doxorubicin, erythromycin, etoposide, gramicidin D, imatinib, irinotecan, melphalan, methylprednisolone, paclitaxel, PREDL, prednisone, ramipril, ramiprilat, temozolomide, teniposide, vinblastine, vincristine
  actinomycin D = Dactinomycin [PubChem Compound:457193]
  azithromycin = azithromycin [Guide to Pharmacology:6510]
  bisantrene = bisantrene [PubChem Compound:5351322]
  budesonide = budesonide [Guide to Pharmacology:7434]
  colchicine = colchicine [Guide to Pharmacology:2367]
  daunorubicin = daunorubicin [Guide to Pharmacology:7063]
  DEXA = dexamethasone [Guide to Pharmacology:2768]
  docetaxel = docetaxel [Guide to Pharmacology:6809]
  doxorubicin = doxorubicin [Guide to Pharmacology:7069]
  erythromycin = erythromycin [Guide to Pharmacology:1456]
  etoposide = etoposide [Guide to Pharmacology:6815]
  gramicidin D = gramicidin D [PubChem Compound:45267103]
  imatinib = imatinib [Guide to Pharmacology:5687]
  irinotecan = irinotecan [Guide to Pharmacology:6823]
  melphalan = melphalan [Guide to Pharmacology:7620]
  methylprednisolone = methylprednisolone [Guide to Pharmacology:7088]
  paclitaxel = paclitaxel [Guide to Pharmacology:2770]
  PREDL = prednisolone [Guide to Pharmacology:2866]
  prednisone = prednisone [Guide to Pharmacology:7096]
  ramipril = ramipril [Guide to Pharmacology:6339]
  ramiprilat = ramiprilat [Guide to Pharmacology:6344]
  temozolomide = temozolomide [Guide to Pharmacology:7301]
  teniposide = teniposide [Guide to Pharmacology:6843]
  vinblastine = vinblastine [Guide to Pharmacology:6851]
  vincristine = vincristine [Guide to Pharmacology:6785]
  ABCA8/B1/B5 = any of Homologues of ABCA8, Homologues of ABCB1, Homologues of ABCB5
  Homologues of ABCA8 = any of ABCA8 (PF3D7_0319700), ABCA8 (PF3D7_1445800)
  Homologues of ABCB1 = any of ABCB1 (PF3D7_0523000), ABCB1 (ABCB6), ABCB1 (PF3D7_1145500), ABCB1 (PF3D7_1447900)
  Homologues of ABCB5 = any of ABCB5 (PF3D7_0523000), ABCB5 (ABCB6), ABCB5 (PF3D7_1145500), ABCB5 (PF3D7_1447900)
Evidence (PubMed): 9816258, 1356264, 10484077, 2570070, 7865904, 18282684, 10665657, 1359686, 12379510, 15472518, 1968359, 23063411, 26208431, 3457471, 9652413, 28132103, 19862647, 12604685, 20583968, 2898143, 12379217, 2900833, 19135557, 19447222, 15175422, 11504826, 1352877, 32981041, 20621639, 14661924, 15899824, 3472246

Reaction 8: ABCA4 mediates atRAL transport
ATP [cytosol] + H2O [cytosol] + atRAL [photoreceptor disc membrane] → atRAL [cytosol] + Pi [cytosol] + ADP [cytosol]
Catalysed by: Homologues of ABCA4 [photoreceptor disc membrane], retinol transmembrane transporter activity
Where:
  atRAL = all-trans-retinal
  Homologues of ABCA4 = any of ABCA4 (PF3D7_0319700), ABCA4 (PF3D7_1445800)
Evidence (PubMed): 10075733, 11123914, 9490294

Reaction 9: misfolded CFTR is degraded by the 26S proteasome
Ub-misfolded nascent CFTR → ubiquitin
Location: cytosol
Catalysed by: 26S proteasome, endopeptidase activity
Where:
  Ub-misfolded nascent CFTR = complex of Homologues of misfolded CFTR, ubiquitin
  ubiquitin = any of Homologues of RPS27A(1-76), Homologues of UBB(77-152), Homologues of UBB(153-228), Homologues of UBC(1-76), Homologues of UBC(77-152), Homologues of UBC(153-228), Homologues of UBC(229-304), Homologues of UBC(305-380), Homologues of UBC(381-456), Homologues of UBC(457-532), Homologues of UBC(533-608), Homologues of UBC(609-684)
  Homologues of RPS27A(1-76) = any of RPS27A(1-76) (PF3D7_1211800), RPS27A(1-76) homologue Q8ID50
  Homologues of UBB(77-152) = any of UBB(77-152) (PF3D7_1211800), UBB(77-152) homologue Q8ID50
  Homologues of UBB(153-228) = any of UBB(153-228) (PF3D7_1211800), UBB(153-228) homologue Q8ID50
  Homologues of UBC(1-76) = any of RPS27A(1-76) (PF3D7_1211800), RPS27A(1-76) homologue Q8ID50, UBC(1-76) (PF3D7_1313000)
  Homologues of UBC(77-152) = any of UBB(77-152) (PF3D7_1211800), UBB(77-152) homologue Q8ID50, UBC(77-152) (PF3D7_1313000)
  Homologues of UBC(153-228) = any of UBB(153-228) (PF3D7_1211800), UBB(153-228) homologue Q8ID50, UBC(153-228) (PF3D7_1313000)
  Homologues of UBC(229-304) = any of UBC(229-304) (PF3D7_1211800), UBC(229-304) homologue Q8ID50, UBC(229-304) (PF3D7_1313000)
  Homologues of UBC(305-380) = any of UBC(305-380) (PF3D7_1211800), UBC(305-380) homologue Q8ID50, UBC(305-380) (PF3D7_1313000)
  Homologues of UBC(381-456) = any of UBC(381-456) (PF3D7_1211800), UBC(381-456) homologue Q8ID50, UBC(381-456) (PF3D7_1313000)
  Homologues of UBC(457-532) = any of UBC(457-532) (PF3D7_1211800), UBC(457-532) homologue Q8ID50, UBC(457-532) (PF3D7_1313000)
  Homologues of UBC(533-608) = any of UBC(533-608) (PF3D7_1211800), UBC(533-608) homologue Q8ID50, UBC(533-608) (PF3D7_1313000)
  Homologues of UBC(609-684) = any of UBC(609-684) (PF3D7_1211800), UBC(609-684) homologue Q8ID50, UBC(609-684) (PF3D7_1313000)
  26S proteasome = complex of 20S core particle, 19S regulatory particle
  20S core particle = complex of 2 20S CP outer ring, 2 20S CP inner ring
  20S CP outer ring = complex of Q8IAR3, Q8IDG3, Q8IBI3, C6KST3, O77396, Q8IK90, Q8IDG2
  20S CP inner ring = complex of Ghost homologue of PSMB1, Q8IJT1(60-263), Q8IKC9, Q7K6A9, Q8I261, Q8I6T3(44-277), Q8I0U7(35-239)
  19S regulatory particle = complex of 19S RP base, 19S RP lid
  19S RP base = complex of PSMC2:PSMC1:PSMD2, PSMC3:PSMC6, PSMD1 (PF3D7_1466300), ADRM1 (PF3D7_1414000), PSMC4:PSMC5
  PSMC2:PSMC1:PSMD2 = complex of PSMD2 (PF3D7_0205900), PSMC2:PSMC1
  PSMC2:PSMC1 = complex of PSMC2 (PF3D7_1311500), PSMC1 (PF3D7_1008400)
  PSMC3:PSMC6 = complex of PSMC3 (PF3D7_1130400), PSMC6 (PF3D7_1306400)
  PSMC4:PSMC5 = complex of PSMC5 (PF3D7_1248900), PSMC4 (PF3D7_0413600)
  19S RP lid = complex of 19S RP lid particle 2, PSMD8 (PF3D7_0312300)
  19S RP lid particle 2 = complex of 19S RP lid particle 3, 19S RP Lid Module 1
  19S RP lid particle 3 = complex of Ghost homologue of SEM1, Ghost homologue of PSMD3, PSMD6 (PF3D7_1129200)
  19S RP Lid Module 1 = complex of PSMD7:PSMD12:PSMD13:PSMD14, PSMD11 (PF3D7_1402300)
  PSMD7:PSMD12:PSMD13:PSMD14 = complex of PSMD12 (PF3D7_1017900), PSMD13 (PF3D7_1030500), PSMD14 (PF3D7_1368100), PSMD7 (PF3D7_0912900)
Evidence (PubMed): 24019521

Participating genes (sub-pathways included) (41): ABCB6, C6KST3, O77396, PF3D7_0112200, PF3D7_0205900, PF3D7_0312300, PF3D7_0319700, PF3D7_0413600, PF3D7_0523000, PF3D7_0912900, PF3D7_1008400, PF3D7_1017900, PF3D7_1030500, PF3D7_1129200, PF3D7_1130400, PF3D7_1145500, PF3D7_1211800, PF3D7_1229100, PF3D7_1248900, PF3D7_1306400, PF3D7_1311500, PF3D7_1313000, PF3D7_1368100, PF3D7_1402300, PF3D7_1414000, PF3D7_1426500, PF3D7_1445800, PF3D7_1447900, PF3D7_1466300, Q7K6A9, Q8I0U7, Q8I261, Q8I6T3, Q8IAR3, Q8IBI3, Q8ID50, Q8IDG2, Q8IDG3, Q8IJT1, Q8IK90, Q8IKC9